Arginine and proline metabolism - Acinetobacter wanghuae
KEGG pathway awg00330
Organism: Acinetobacter wanghuae (Prokaryotes > Bacteria > other Gammaproteobacteria > Acinetobacter)
Derived from the reference map by orthology, which does not show that the pathway is active here.
Class: Metabolism > Amino acid metabolism

## Proline biosynthesis, glutamate => proline (module M00015, complete in this genome)
(1) L-Glutamate => L-Glutamyl 5-phosphate. ATP + L-Glutamate <=> ADP + L-Glutamyl 5-phosphate (R00239, EC 2.7.2.11). Catalysed by glutamate 5-kinase: GFH30_04700.
(2) L-Glutamyl 5-phosphate => L-Glutamate 5-semialdehyde. L-Glutamate 5-semialdehyde + Orthophosphate + NADP+ <=> L-Glutamyl 5-phosphate + NADPH + H+ (R03313, EC 1.2.1.41). Catalysed by glutamate-5-semialdehyde dehydrogenase: GFH30_02145.
(3) L-Glutamate 5-semialdehyde <=> (S)-1-Pyrroline-5-carboxylate. L-Glutamate 5-semialdehyde <=> (S)-1-Pyrroline-5-carboxylate + H2O (R03314). Non-enzymatic.
(4) (S)-1-Pyrroline-5-carboxylate <=> L-Proline. L-Proline + NADP+ <=> (S)-1-Pyrroline-5-carboxylate + NADPH + H+ (R01251, EC 1.5.1.2). Catalysed by pyrroline-5-carboxylate reductase: GFH30_02640.

## Proline degradation, proline => glutamate (module M00970, complete in this genome)
(1) L-Proline => (S)-1-Pyrroline-5-carboxylate. L-Proline + Quinone <=> (S)-1-Pyrroline-5-carboxylate + Hydroquinone (R01253, EC 1.5.5.2). Catalysed by RHH-type transcriptional regulator, proline utilization regulon repressor / proline dehydrogenase / delta 1-pyrroline-5-carboxylate dehydrogenase: putA (GFH30_05965).
(2) (S)-1-Pyrroline-5-carboxylate <=> L-Glutamate 5-semialdehyde. L-Glutamate 5-semialdehyde <=> (S)-1-Pyrroline-5-carboxylate + H2O (R03314). Non-enzymatic.
(3) L-Glutamate 5-semialdehyde => L-Glutamate. L-Glutamate 5-semialdehyde + NADP+ + H2O <=> L-Glutamate + NADPH + H+ (R13148, EC 1.2.1.88). Catalysed by RHH-type transcriptional regulator, proline utilization regulon repressor / proline dehydrogenase / delta 1-pyrroline-5-carboxylate dehydrogenase: putA.

## Further reactions
  N4-Acetylaminobutanal => 4-Acetamidobutanoate. N4-Acetylaminobutanal + NAD+ + H2O <=> 4-Acetamidobutanoate + NADH + H+ (R05050, EC 1.2.1.3). Catalysed by aldehyde dehydrogenase (NAD+): GFH30_07605.
  (S)-1-Pyrroline-5-carboxylate <=> L-Proline. L-Proline + NAD+ <=> (S)-1-Pyrroline-5-carboxylate + NADH + H+ (R01248, EC 1.5.1.2). Catalysed by pyrroline-5-carboxylate reductase: GFH30_02640.
  4-Guanidinobutanamide => 4-Guanidinobutanoate. 4-Guanidinobutanamide + H2O <=> 4-Guanidinobutanoate + Ammonia (R03180, EC 3.5.1.4). Catalysed by amidase: GFH30_00445, GFH30_06190, GFH30_09140.
  4-Aminobutyraldehyde => 4-Aminobutanoate. 4-Aminobutyraldehyde + NADP+ + H2O <=> 4-Aminobutanoate + NADPH + H+ (R01986, EC 1.2.1.3). Catalysed by aldehyde dehydrogenase (NAD+): GFH30_07605.
  4-Aminobutyraldehyde => 4-Aminobutanoate. 4-Aminobutyraldehyde + NAD+ + H2O <=> 4-Aminobutanoate + NADH + H+ (R02549, EC 1.2.1.3). Catalysed by aldehyde dehydrogenase (NAD+): GFH30_07605.
  L-Glutamate 5-semialdehyde => L-Glutamate. L-Glutamate 5-semialdehyde + NAD+ + H2O <=> L-Glutamate + NADH + H+ (R00245, EC 1.2.1.88). Catalysed by RHH-type transcriptional regulator, proline utilization regulon repressor / proline dehydrogenase / delta 1-pyrroline-5-carboxylate dehydrogenase: putA.
  (S)-1-Pyrroline-5-carboxylate => L-Glutamate. (S)-1-Pyrroline-5-carboxylate + NAD+ + 2 H2O <=> L-Glutamate + NADH + H+ (R00707, EC 1.2.1.88). Catalysed by RHH-type transcriptional regulator, proline utilization regulon repressor / proline dehydrogenase / delta 1-pyrroline-5-carboxylate dehydrogenase: putA.
  L-1-Pyrroline-3-hydroxy-5-carboxylate => Hydroxyproline. Hydroxyproline + NAD+ <=> L-1-Pyrroline-3-hydroxy-5-carboxylate + NADH + H+ (R03291, EC 1.5.1.2). Catalysed by pyrroline-5-carboxylate reductase: GFH30_02640.
  L-1-Pyrroline-3-hydroxy-5-carboxylate => Hydroxyproline. Hydroxyproline + NADP+ <=> L-1-Pyrroline-3-hydroxy-5-carboxylate + NADPH + H+ (R03293, EC 1.5.1.2). Catalysed by pyrroline-5-carboxylate reductase: GFH30_02640.
  L-4-Hydroxyglutamate semialdehyde => L-erythro-4-Hydroxyglutamate. L-erythro-4-Hydroxyglutamate + NADH + H+ <=> L-4-Hydroxyglutamate semialdehyde + NAD+ + H2O (R05051, EC 1.2.1.88). Catalysed by RHH-type transcriptional regulator, proline utilization regulon repressor / proline dehydrogenase / delta 1-pyrroline-5-carboxylate dehydrogenase: putA.
  L-erythro-4-Hydroxyglutamate => (4R)-4-Hydroxy-2-oxoglutarate. L-erythro-4-Hydroxyglutamate + 2-Oxoglutarate <=> (4R)-4-Hydroxy-2-oxoglutarate + L-Glutamate (R05052, EC 2.6.1.1). Catalysed by aspartate aminotransferase: GFH30_08665.
  L-1-Pyrroline-3-hydroxy-5-carboxylate => L-erythro-4-Hydroxyglutamate. L-1-Pyrroline-3-hydroxy-5-carboxylate + NAD+ + 2 H2O <=> L-erythro-4-Hydroxyglutamate + NADH + H+ (R04444, EC 1.2.1.88). Catalysed by RHH-type transcriptional regulator, proline utilization regulon repressor / proline dehydrogenase / delta 1-pyrroline-5-carboxylate dehydrogenase: putA.
  L-1-Pyrroline-3-hydroxy-5-carboxylate => L-erythro-4-Hydroxyglutamate. L-1-Pyrroline-3-hydroxy-5-carboxylate + NADP+ + 2 H2O <=> L-erythro-4-Hydroxyglutamate + NADPH + H+ (R04445, EC 1.2.1.88). Catalysed by RHH-type transcriptional regulator, proline utilization regulon repressor / proline dehydrogenase / delta 1-pyrroline-5-carboxylate dehydrogenase: putA.

## Modules complete in this genome
  Proline biosynthesis, glutamate => proline (M00015)
  Proline degradation, proline => glutamate (M00970)
